MapMan bin: Protein biosynthesis > aminoacyl-tRNA synthetase activities > histidine-tRNA ligase
Species: Quercus lobata
Database: MapMan bin assignment (PLAZA 5.0)
Identifier: 17.2.10
Parent bin: Protein biosynthesis > aminoacyl-tRNA synthetase activities

Genes assigned to this bin (8):
HRS1, LOC115959906, QL05p083460, QL07p006103, QL08p063032, QL09p001806, QL11p001805, QL93p0073_0666
